RNA processing > organelle machinery > RNA modification > tRNA modification > MnmA pathway
Trifolium pratense, MapMan bin assignment (PLAZA 5.0)

Identifier: 16.11.3.1.1
Parent bin: RNA processing > organelle machinery > RNA modification > tRNA modification
Child terms with annotated genes: RNA processing > organelle machinery > RNA modification > tRNA modification > MnmA pathway > tRNA thiouridylase (1)

RNA processing > organelle machinery > RNA modification > tRNA modification > MnmA pathway > tRNA thiouridylase (1):
- TPR.G35035
